Regulation of leaf development

Organism: Glycine soja
Source: Plant Reactome R-GSO-9627657; GO: leaf development (GO:0048366)

Inferred computationally, by protein orthology, from the curated rice pathway; names of forms and residue numbers follow that pathway's proteins.

Parent pathway: Vegetative structure development
Contains the pathways:
- Trans-zeatin biosynthesis

Members (sub-pathways included) (3): LOC114382148, LOC114395212, LOC114423839